UMP biosynthesis via de novo pathway in Chryseobacterium aquifrigidense

Class: Pyrimidine metabolism. Proteins placed by automatic annotation (unreviewed entries).

Sub-pathway: (S)-dihydroorotate from bicarbonate
Step 1 of 3: carbamoyl-phosphate synthase (glutamine-hydrolyzing) (EC 6.3.5.5); glutaminase (EC 3.5.1.2). Genes: carA (FB551_0561, A0A543EH28)
  hydrogencarbonate + L-glutamine + 2 ATP + H2O = carbamoyl phosphate + L-glutamate + 2 ADP + phosphate + 2 H(+) [RHEA:18633]
  L-glutamine + H2O = L-glutamate + NH4(+) [RHEA:15889]
Step 1 of 3: carbamoyl-phosphate synthase (glutamine-hydrolyzing) (EC 6.3.5.5); carbamoyl-phosphate synthase (ammonia) (EC 6.3.4.16). Genes: carB (FB551_0562, A0A543EH19)
  hydrogencarbonate + L-glutamine + 2 ATP + H2O = carbamoyl phosphate + L-glutamate + 2 ADP + phosphate + 2 H(+) [RHEA:18633]
  hydrogencarbonate + NH4(+) + 2 ATP = carbamoyl phosphate + 2 ADP + phosphate + 2 H(+) [RHEA:18029]
Step 2 of 3: aspartate carbamoyltransferase (EC 2.1.3.2). Genes: pyrB (FB551_0560, A0A543EH29)
  carbamoyl phosphate + L-aspartate = N-carbamoyl-L-aspartate + phosphate + H(+) [RHEA:20013]

Sub-pathway: orotate from (S)-dihydroorotate (quinone route)
Step 1 of 1: dihydroorotate dehydrogenase (quinone) (EC 1.3.5.2). Genes: pyrD (FB551_3508, A0A543EC11)
  (S)-dihydroorotate + a quinone = orotate + a quinol [RHEA:30187]

Sub-pathway: UMP from orotate
Step 1 of 2: orotate phosphoribosyltransferase (EC 2.4.2.10). Genes: pyrE (FB551_2837, A0A543ENE8)
  orotidine 5'-phosphate + diphosphate = orotate + 5-phospho-alpha-D-ribose 1-diphosphate [RHEA:10380]
